A KEGG organism pathway
Organism: Paraburkholderia dioscoreae (Prokaryotes > Bacteria > Betaproteobacteria > Paraburkholderia)
The steps and any description are KEGG's general ones. This genome's genes are matched to them by orthology.

Genes:
* secY (PDMSB3_4059): preprotein translocase membrane subunit [K03076]
* secE (PDMSB3_4095): Protein translocase subunit SecE [K03073]
* PDMSB3_1317: Protein translocase, SecG subunit [K03075]
* secD (PDMSB3_0549): SecYEG protein translocase auxillary subunit [K03072]
* secF (PDMSB3_0548): SecYEG protein translocase auxillary subunit [K03074]
* yajC (PDMSB3_0550): SecYEG protein translocase auxillary subunit [K03210]
* yidC (PDMSB3_4389): Membrane protein insertase YidC [K03217]
* secA (PDMSB3_3880): preprotein translocase subunit, ATPase [K03070; EC 7.4.2.8]
* secB (PDMSB3_0364): protein export chaperone [K03071]
* ffh (PDMSB3_3858): Signal Recognition Particle (SRP) component with 4.5S RNA (ffs) [K03106; EC 3.6.5.4]
* PDMSB3_MISCRN11-1: Bacteria_small_SRP [K01983]
* ftsY (PDMSB3_0404): fused Signal Recognition Particle (SRP) receptor: membrane binding protein; conserved hypothetical protein [K03110]
* tatA (PDMSB3_3984): Sec-independent protein translocase protein TatA [K03116]
* tatB (PDMSB3_3983): Sec-independent protein translocase protein TatB [K03117]
* tatC (PDMSB3_3982): TatABCE protein translocation system subunit [K03118]
* PDMSB3_1824: Signal peptidase I [K03100; EC 3.4.21.89]
* lepB (PDMSB3_3205): leader peptidase (signal peptidase I) [K03100; EC 3.4.21.89]
* lspA (PDMSB3_3557): prolipoprotein signal peptidase (signal peptidase II) [K03101; EC 3.4.23.36]

This pathway is Protein export - Paraburkholderia dioscoreae.
KEGG pathway pdio03060
Class: Genetic Information Processing > Folding, sorting and degradation

The protein export is the active transport of proteins from the cytoplasm to the exterior of the cell, or to the periplasmic compartment in Gram-negative bacteria. The sec dependent pathway is the general protein export system that transports newly synthesized proteins into or across the cell membrane. The translocation channel is formed from a conserved trimeric membrane protein complex, called the Sec61/SecY complex. The twin-arginine translocation (Tat) pathway is another protein transport system that transports folded proteins in bacteria, archaea, and chloroplasts. Many Tat systems comprise three functionally different membrane proteins, TatA, TatB, and TatC, but TatA and TatE seem to have overlapping functions, with TatA having by far the more important role.
